Polypeptide chain elongation in Aspergillus candidus

Class: Protein biosynthesis. Proteins placed by automatic annotation (unreviewed entries).

Member. Genes: BDW47DRAFT_97690 (A0A2I2FQ08)
  ATP + H2O = ADP + phosphate + H(+) [RHEA:13065]
Other members. Genes: MEF1 (BDW47DRAFT_22382, A0A2I2FDM8)
